GDP-alpha-D-mannose biosynthesis in Thioalkalivibrio nitratireducens DSM 14787

Class: Nucleotide-sugar biosynthesis. Proteins placed by automatic annotation (unreviewed entries).

Sub-pathway: GDP-alpha-D-mannose from alpha-D-mannose 1-phosphate (GTP route)
Step 1 of 1: mannose-1-phosphate guanylyltransferase (EC 2.7.7.13). Genes: xanB [H] (TVNIR_0062, L0DS11)
  alpha-D-mannose 1-phosphate + GTP + H(+) = GDP-alpha-D-mannose + diphosphate [RHEA:15229]
